Riboflavin/FAD biosynthesis in Obesumbacterium proteus DSM 2777

Genome GCF_001586165.1 (Gammaproteobacteria); 5 of 12 orthologous groups present.

- ribA, GTP cyclohydrolase II (COG0807; EC 3.5.4.25): DSM2777_RS14770 (WP_061554387.1, 195 aa)
  GTP + 4 H2O = 2,5-diamino-6-hydroxy-4-(5-phosphoribosylamino)-pyrimidine + formate + 2 phosphate + 3 H(+)
- RibD1, Diaminohydroxyphosphoribosylaminopyrimidine deaminase (COG0117; EC 3.5.4.26): DSM2777_RS19855 (WP_061554966.1, 374 aa)
  2,5-diamino-6-hydroxy-4-(5-phosphoribosylamino)-pyrimidine + H2O + H(+) = 5-amino-6-(5-phospho-D-ribosylamino)uracil + NH4(+)
- RibD2, 5-amino-6-(5-phosphoribosylamino)uracil reductase (COG1985; EC 1.1.1.193): DSM2777_RS10220 (WP_082790873.1, 236 aa), DSM2777_RS19855 (WP_061554966.1, 374 aa)
  5-amino-6-(5-phospho-D-ribitylamino)uracil + NADP(+) = 5-amino-6-(5-phospho-D-ribosylamino)uracil + NADPH + H(+)
- RibC, Riboflavin synthase (COG0307; EC 2.5.1.9): DSM2777_RS17070 (WP_061554650.1, 216 aa)
  2 6,7-dimethyl-8-(1-D-ribityl)lumazine + H(+) = 5-amino-6-(D-ribitylamino)uracil + riboflavin
- RibF1, FAD synthase (COG0196; EC 2.7.7.2): DSM2777_RS06930 (WP_046460120.1, 312 aa)
  FMN + ATP + H(+) = FAD + diphosphate
Not found in this genome: gch3 (COG2429), ArfB (COG1402), RibB (COG0108), RibE (COG0054), RibCA (COG1731), RifK (COG1339), RibL (COG0615)
